Organism: Naumovozyma dairenensis CBS 421. Proteins placed by automatic annotation (unreviewed entries).

Member. Genes: NDAI0G00810 (NDAI_0G00810, G0WDJ6), NDAI0G05180 (NDAI_0G05180, J7S4K3)
  ATP + H2O = ADP + phosphate + H(+) [RHEA:13065]
Other members. Genes: NDAI0C06540 (NDAI_0C06540, G0W952)

Pathway: polypeptide chain elongation (protein biosynthesis) in Naumovozyma dairenensis CBS 421.
